Adherens junction - Crotalus tigris (Tiger rattlesnake)
KEGG pathway ctig04520
Organism: Crotalus tigris (Tiger rattlesnake) (Eukaryotes > Animals > Reptiles > Squamata)
The steps and any description are KEGG's general ones. This genome's genes are matched to them by orthology.
Class: Cellular Processes > Cellular community - eukaryotes

Cell-cell adherens junctions (AJs), the most common type of intercellular adhesions, are important for maintaining tissue architecture and cell polarity and can limit cell movement and proliferation. At AJs, E-cadherin serves as an essential cell adhesion molecules (CAMs). The cytoplasmic tail binds beta-catenin, which in turn binds alpha-catenin. Alpha-catenin is associated with F-actin bundles directly and indirectly. The integrity of the cadherin-catenin complex is negatively regulated by phosphorylation of beta-catenin by receptor tyrosine kinases (RTKs) and cytoplasmic tyrosine kinases (Fer, Fyn, Yes, and Src), which leads to dissociation of the cadherin-catenin complex. Integrity of this complex is positively regulated by beta -catenin phosphorylation by casein kinase II, and dephosphorylation by protein tyrosine phosphatases. Changes in the phosphorylation state of beta-catenin affect cell-cell adhesion, cell migration and the level of signaling beta-catenin. Wnt signaling acts as a positive regulator of beta-catenin by inhibiting beta-catenin degradation, which stabilizes beta-catenin, and causes its accumulation. Cadherin may acts as a negative regulator of signaling beta-catenin as it binds beta-catenin at the cell surface and thereby sequesters it from the nucleus. Nectins also function as CAMs at AJs, but are more highly concentrated at AJs than E-cadherin. Nectins transduce signals through Cdc42 and Rac, which reorganize the actin cytoskeleton, regulate the formation of AJs, and strengthen cell-cell adhesion.

Interactions and regulation (reference wiring, genes placed by orthology)
* NECTIN1 group (NECTIN1, NECTIN2, NECTIN3, NECTIN4) binds NECTIN1 group.
* NECTIN1 group activates 120310748 [PARD3].
* NECTIN1 group acts indirectly on SRC.
* SRC activates FARP2 by phosphorylation.
* SRC acts indirectly on RAC1 group (RAC1, RAC2, RAC3, 120303014 [RAC2]).
* FARP2 activates CDC42.
* CDC42 activates WASL, WAS and IQGAP1.
* CDC42 acts indirectly on RAC1 group.
* WASL activates ACTG1/ACTB/120305545 [ACTB_G1].
* ACTG1/ACTB/120305545 [ACTB_G1] binds ACTN1/ACTN4, VCL, TJP1 and CTNNA3/CTNNA1/120308057 [CTNNA].
* ACTN1/ACTN4 binds LMO7 and SSX2IP.
* LMO7 binds AFDN.
* AFDN binds NECTIN1 group.
* AFDN activates ACTG1/ACTB/120305545 [ACTB_G1].
* SSX2IP binds AFDN.
* CTNNA3/CTNNA1/120308057 [CTNNA] binds ACTN1/ACTN4, VCL and CTNNB1.
* VCL binds SORBS1.
* SORBS1 binds AFDN.
* WAS activates ACTG1/ACTB/120305545 [ACTB_G1].
* IQGAP1 activates ACTG1/ACTB/120305545 [ACTB_G1].
* RAC1 group activates IQGAP1 and the complex of WASF2 group (WASF2, WASF1, WASF3, 120299627 [WASF3]) + BAIAP2/120304488 [BAIAP2].
* The complex of WASF2 group + BAIAP2/120304488 [BAIAP2] activates ACTG1/ACTB/120305545 [ACTB_G1].
* CTNND1 activates CDC42 group (RAC1, CDC42, RAC2, RAC3, 120303014 [RAC2]).
* CDC42 group inhibits IQGAP1.
* ACP1 activates CTNNB1 by dephosphorylation.
* PTPRM activates CTNNB1 and CTNND1 by dephosphorylation.
* 120302502 [CDH1] binds 120302502 [CDH1] and CTNNB1.
* CSNK2A2 group (CSNK2A2, CSNK2A1, CSNK2B, 120298015 [CSNK2A], 120316635 [CSNK2A]) activates CTNNB1 by phosphorylation.
* RHOA/120297613 [RHOA] activates ACTG1/ACTB/120305545 [ACTB_G1].
* PTPRB activates CTNNB1 by dephosphorylation.
* PTPRF activates CTNNB1 by dephosphorylation.
* PTPN1 activates CTNNB1 by dephosphorylation.
* PTPN6 activates CTNND1 by dephosphorylation.
* 120311367 [PTPRJ] activates CTNND1 by dephosphorylation.
* CTNND1 inhibits RHOA/120297613 [RHOA].
* TCF7 group (TCF7, TCF7L1, TCF7L2, LEF1) binds CTNNB1.
* IGF1R inhibits CTNNB1 by phosphorylation.
* CTNNB1 activates CTNNB1.
* 120302502 [CDH1] dissociates from 120302502 [CDH1] and CTNNB1.
* IQGAP1 inhibits CTNNB1.
* SRC inhibits CTNNB1 by phosphorylation.
* YES1 inhibits CTNND1 by phosphorylation.
* YES1 activates FYN and FER by phosphorylation.
* FER inhibits CTNNB1 and CTNND1 by phosphorylation.
* FYN inhibits CTNNB1 and CTNND1 by phosphorylation.
* CTNNA3/CTNNA1/120308057 [CTNNA] dissociates from CTNNB1 and ACTG1/ACTB/120305545 [ACTB_G1].
* CTNNA3/CTNNA1/120308057 [CTNNA] binds TJP1 and AFDN.
* ACTG1/ACTB/120305545 [ACTB_G1] binds AFDN.
* CDH5 binds CDH5.
* CDH5 binds CTNNB1.
* CTNNB1 binds CCM2.
* CCM2 binds PDCD10 and SMURF2/SMURF1.
* SMURF2/SMURF1 inhibits RHOA/120297613 [RHOA] by ubiquitination.
* RHOA/120297613 [RHOA] activates ROCK1/ROCK2.
* ROCK1/ROCK2 activates MYL2 group (MYL2, MYL5, MYL7, MYL9, MYL10, MYL12B, MYL11) by phosphorylation.
* MET inhibits CTNND1 and CTNNB1 by phosphorylation.
* EGFR/ERBB2 inhibits CTNND1 and CTNNB1 by phosphorylation.
* EGFR/ERBB2 acts indirectly on MAPK1/120304407 [ERK].
* MAPK1/120304407 [ERK] acts indirectly on SNAI2.
* FGFR1 acts indirectly on SNAI1.
* TGFBR2/TGFBR1/120299217 [TGFBR2] acts indirectly on SNAI1 and the complex of SMAD4 + SMAD3.
* KRIT1 binds CCM2 and RAP1A/RAP1B.
* RAP1A/RAP1B binds RADIL.
* ARHGAP29 inhibits RHOA/120297613 [RHOA].
* MAP3K7 activates NLK/120302219 [NLK] by phosphorylation.

Genes
* CTNNB1 (120304952): catenin beta-1 isoform X1 [K02105]
* TCF7 (120305514): transcription factor 7 isoform X1 [K02620]
* 120298015: casein kinase II subunit alpha-like isoform X1 [K03097; EC 2.7.11.1]
* CSNK2A2 (120312636): casein kinase II subunit alpha' [K03097; EC 2.7.11.1]
* CSNK2A1 (120313638): casein kinase II subunit alpha [K03097; EC 2.7.11.1]
* 120316635: casein kinase II subunit alpha-like [K03097; EC 2.7.11.1]
* CSNK2B (120313446): casein kinase II subunit beta isoform X1 [K03115]
* 120310748: partitioning defective protein 3 [K04237]
* RAP1A (120316127): Ras-related protein Rap-1A [K04353]
* EGFR (120305219): epidermal growth factor receptor isoform X1 [K04361; EC 2.7.10.1]
* FGFR1 (120312914): fibroblast growth factor receptor 1 isoform X1 [K04362; EC 2.7.10.1]
* MAPK1 (120303124): mitogen-activated protein kinase 1 [K04371; EC 2.7.11.24]
* 120304407: mitogen-activated protein kinase 1-like [K04371; EC 2.7.11.24]
* 120299217: TGF-beta receptor type-2-like [K04388; EC 2.7.11.30]
* TGFBR2 (120308137): TGF-beta receptor type-2 isoform X1 [K04388; EC 2.7.11.30]
* RAC1 (120315742): ras-related C3 botulinum toxin substrate 1 [K04392]
* CDC42 (120318942): cell division control protein 42 [K04393]
* MAP3K7 (120307899): mitogen-activated protein kinase kinase kinase 7 isoform X1 [K04427; EC 2.7.11.25]
* 120302219: serine/threonine-protein kinase NLK2-like [K04468; EC 2.7.11.24]
* NLK (120307143): serine/threonine-protein kinase NLK isoform X1 [K04468; EC 2.7.11.24]
* TCF7L1 (120313945): transcription factor 7-like 1 [K04490]
* TCF7L2 (120312245): transcription factor 7-like 2 isoform X1 [K04491]
* LEF1 (120308252): lymphoid enhancer-binding factor 1 isoform X1 [K04492]
* EP300 (120304682): histone acetyltransferase p300 [K04498; EC 2.3.1.48]
* CREBBP (120315672): CREB-binding protein isoform X1 [K04498; EC 2.3.1.48]
* SMAD4 (120296769): mothers against decapentaplegic homolog 4 isoform X1 [K04501]
* 120297613: transforming protein RhoA-like [K04513]
* RHOA (120303980): transforming protein RhoA [K04513]
* ROCK1 (120301395): rho-associated protein kinase 1 isoform X1 [K04514; EC 2.7.11.39]
* INSR (120305990): insulin receptor [K04527; EC 2.7.10.1]
* TGFBR1 (120310061): TGF-beta receptor type-1 isoform X1 [K04674; EC 2.7.11.30]
* SMURF2 (120300598): E3 ubiquitin-protein ligase SMURF2 isoform X1 [K04678; EC 2.3.2.26]
* SMURF1 (120315637): E3 ubiquitin-protein ligase SMURF1 isoform X1 [K04678; EC 2.3.2.26]
* ERBB2 (120315180): receptor tyrosine-protein kinase erbB-2 isoform X1 [K05083; EC 2.7.10.1]
* IGF1R (120316466): insulin-like growth factor 1 receptor isoform X1 [K05087; EC 2.7.10.1]
* MET (120305326): hepatocyte growth factor receptor isoform X1 [K05099; EC 2.7.10.1]
* 120304488: BAI1-associated protein 2 [K05627]
* BAIAP2 (120309191): BAI1-associated protein 2 [K05627]
* 120302502: B-cadherin-like [K05689]
* CTNND1 (120307033): catenin (cadherin-associated protein), delta 1 [K05690]
* CTNNA3 (120299636): catenin alpha-3 [K05691]
* 120308057: catenin alpha-2 isoform X1 [K05691]
* CTNNA1 (120318881): catenin alpha-1 [K05691]
* 120305545: actin, clone 302-like [K05692]
* ACTG1 (120309394): actin, cytoplasmic 2 [K05692]
* ACTB (120315823): actin, cytoplasmic 1 [K05692]
* PTPRM (120306264): receptor-type tyrosine-protein phosphatase mu isoform X1 [K05693; EC 3.1.3.48]
* PTPRB (120308432): receptor-type tyrosine-protein phosphatase beta isoform X1 [K05694; EC 3.1.3.48]
* PTPRF (120298978): receptor-type tyrosine-protein phosphatase F isoform X1 [K05695; EC 3.1.3.48]
* PTPN1 (120308782): tyrosine-protein phosphatase non-receptor type 1 isoform X1 [K05696; EC 3.1.3.48]
* PTPN6 (120306107): tyrosine-protein phosphatase non-receptor type 6 isoform X1 [K05697; EC 3.1.3.48]
* 120311367: receptor-type tyrosine-protein phosphatase eta-like isoform X1 [K05698; EC 3.1.3.48]
* ACTN1 (120299300): alpha-actinin-1 isoform X1 [K05699]
* ACTN4 (120317114): alpha-actinin-4 isoform X1 [K05699]
* VCL (120306423): vinculin isoform X1 [K05700]
* TJP1 (120306596): tight junction protein ZO-1 isoform X1 [K05701]
* AFDN (120310962): afadin [K05702]
* FYN (120311563): tyrosine-protein kinase Fyn isoform X1 [K05703; EC 2.7.10.2]
* SRC (120311632): proto-oncogene tyrosine-protein kinase Src isoform X1 [K05704; EC 2.7.10.2]
* YES1 (120311490): tyrosine-protein kinase Yes [K05705; EC 2.7.10.2]
* SNAI2 (120303837): zinc finger protein SNAI2 [K05706]
* SNAI1 (120308775): zinc finger protein SNAI1 [K05707]
* WAS (120306630): wiskott-Aldrich syndrome protein [K05747]
* WASF2 (120304104): wiskott-Aldrich syndrome protein family member 2 [K05748]
* WASF1 (120311549): wiskott-Aldrich syndrome protein family member 1 isoform X1 [K05753]
* NECTIN1 (120311292): nectin-1 [K06081]
* NECTIN2 (120312029): nectin-2 [K06081]
* FARP2 (120297681): FERM, RhoGEF and pleckstrin domain protein 2 [K06082]
* 120299627: wiskott-Aldrich syndrome protein family member 3-like isoform X1 [K06083]
* WASF3 (120313988): wiskott-Aldrich syndrome protein family member 3 isoform X1 [K06083]
* LMO7 (120318299): F-box protein 20 [K06084]
* SSX2IP (120297873): afadin- and alpha-actinin-binding protein isoform X1 [K06085]
* SORBS1 (120308920): sorbin and SH3 domain containing protein 1 [K06086]
* CDH5 (120300981): cadherin-5 [K06533]
* NECTIN3 (120317927): nectin-3 isoform X1 [K06592]
* NECTIN4 (120314902): poliovirus receptor-related 4 [K06593]
* RAP1B (120307687): Ras-related protein Rap-1B [K07836]
* 120303014: ras-related C3 botulinum toxin substrate 2 [K07860]
* RAC2 (120312420): ras-related C3 botulinum toxin substrate 2 [K07860]
* RAC3 (120308416): ras-related C3 botulinum toxin substrate 3 [K07861]
* FER (120305941): tyrosine-protein kinase Fer isoform X1 [K08889; EC 2.7.10.2]
* MYL2 (120316716): myosin regulatory light chain 2, ventricular/cardiac muscle isoform [K10351]
* MYL5 (120315407): myosin light chain 5 [K12753]
* MYL7 (120313943): myosin regulatory light chain 2, atrial isoform isoform X1 [K12754]
* MYL9 (120299172): myosin regulatory light polypeptide 9 [K12755]
* MYL10 (120303975): myosin regulatory light chain 10 isoform X1 [K12756]
* MYL12B (120311480): myosin regulatory light chain 12B isoform X1 [K12757]
* MYL11 (120302267): myosin regulatory light chain 2, skeletal muscle isoform [K12758]
* ACP1 (120298634): low molecular weight phosphotyrosine protein phosphatase isoform X1 [K14394; EC 3.1.3.2, 3.1.3.48]
* IQGAP1 (120316409): ras GTPase-activating-like protein IQGAP1 [K16848]
* ROCK2 (120302849): rho-associated protein kinase 2 isoform X1 [K17388; EC 2.7.11.39]
* KRIT1 (120314520): Krev interaction trapped protein 1 [K17705]
* PDCD10 (120298782): programmed cell death protein 10 [K18269]
* ARHGAP29 (120306471): Rho GTPase-activating protein 29 [K20644]
* SMAD3 (120320154): mothers against decapentaplegic homolog 3 [K23605]
* WASL (120301309): neural Wiskott-Aldrich syndrome protein isoform X1 [K23612]
* CCM2 (120296841): cerebral cavernous malformations 2 [K26416]
* RADIL (120315663): Ras-associating and dilute domain-containing protein [K26418]
